Pathway: Purine metabolism - Mycobacterium simiae
KEGG pathway msim00230
Organism: Mycobacterium simiae (Prokaryotes > Bacteria > Actinomycetota > Mycobacterium)
Genes are placed on KEGG's reference pathway by orthology. The organism may not use every step.
Class: Metabolism > Nucleotide metabolism

## De novo purine biosynthesis, PRPP + glutamine => IMP (module M00048, complete in this genome)
1) 5-Phospho-alpha-D-ribose 1-diphosphate + L-Glutamine => 5-Phosphoribosylamine. 5-Phosphoribosylamine + Diphosphate + L-Glutamate <=> L-Glutamine + 5-Phospho-alpha-D-ribose 1-diphosphate + H2O (R01072, EC 2.4.2.14). Catalysed by amidophosphoribosyltransferase: purF (MSIM_30870).
2) 5-Phosphoribosylamine => 5'-Phosphoribosylglycinamide. ATP + 5-Phosphoribosylamine + Glycine <=> ADP + Orthophosphate + 5'-Phosphoribosylglycinamide (R04144, EC 6.3.4.13). Catalysed by phosphoribosylamine---glycine ligase: purD (MSIM_30400).
3) 5'-Phosphoribosylglycinamide => 5'-Phosphoribosyl-N-formylglycinamide. 10-Formyltetrahydrofolate + 5'-Phosphoribosylglycinamide <=> Tetrahydrofolate + 5'-Phosphoribosyl-N-formylglycinamide (R04325, EC 2.1.2.2). Catalysed by phosphoribosylglycinamide formyltransferase 1: purN (MSIM_34790). Alternatively: Formate + ATP + 5'-Phosphoribosylglycinamide <=> ADP + Orthophosphate + 5'-Phosphoribosyl-N-formylglycinamide (R06974, EC 6.3.1.21). Catalysed by phosphoribosylglycinamide formyltransferase 2: purT (MSIM_18800).
4) 5'-Phosphoribosyl-N-formylglycinamide => 2-(Formamido)-N1-(5'-phosphoribosyl)acetamidine. ATP + 5'-Phosphoribosyl-N-formylglycinamide + L-Glutamine + H2O <=> ADP + Orthophosphate + 2-(Formamido)-N1-(5'-phosphoribosyl)acetamidine + L-Glutamate (R04463, EC 6.3.5.3). Catalysed by phosphoribosylformylglycinamidine synthase subunit PurS: purS (MSIM_30580); phosphoribosylformylglycinamidine synthase subunit PurQ / glutaminase: purQ (MSIM_30590); phosphoribosylformylglycinamidine synthase subunit PurL: purL (MSIM_30840).
5) 2-(Formamido)-N1-(5'-phosphoribosyl)acetamidine => Aminoimidazole ribotide. ATP + 2-(Formamido)-N1-(5'-phosphoribosyl)acetamidine <=> ADP + Orthophosphate + Aminoimidazole ribotide (R04208, EC 6.3.3.1). Catalysed by phosphoribosylformylglycinamidine cyclo-ligase: purM (MSIM_30880).
6) Aminoimidazole ribotide => 5-Carboxyamino-1-(5-phospho-D-ribosyl)imidazole. ATP + Aminoimidazole ribotide + HCO3- <=> ADP + Orthophosphate + 5-Carboxyamino-1-(5-phospho-D-ribosyl)imidazole (R07404, EC 6.3.4.18). Catalysed by 5-(carboxyamino)imidazole ribonucleotide synthase: purK (MSIM_13540).
7) 5-Carboxyamino-1-(5-phospho-D-ribosyl)imidazole <=> 1-(5-Phospho-D-ribosyl)-5-amino-4-imidazolecarboxylate (R07405, EC 5.4.99.18). Catalysed by 5-(carboxyamino)imidazole ribonucleotide mutase: purE (MSIM_13530).
8) 1-(5-Phospho-D-ribosyl)-5-amino-4-imidazolecarboxylate <=> 1-(5'-Phosphoribosyl)-5-amino-4-(N-succinocarboxamide)-imidazole. ATP + 1-(5-Phospho-D-ribosyl)-5-amino-4-imidazolecarboxylate + L-Aspartate <=> ADP + Orthophosphate + 1-(5'-Phosphoribosyl)-5-amino-4-(N-succinocarboxamide)-imidazole (R04591, EC 6.3.2.6). Catalysed by phosphoribosylaminoimidazole-succinocarboxamide synthase: purC (MSIM_30480).
9) 1-(5'-Phosphoribosyl)-5-amino-4-(N-succinocarboxamide)-imidazole <=> 1-(5'-Phosphoribosyl)-5-amino-4-imidazolecarboxamide. 1-(5'-Phosphoribosyl)-5-amino-4-(N-succinocarboxamide)-imidazole <=> Fumarate + 1-(5'-Phosphoribosyl)-5-amino-4-imidazolecarboxamide (R04559, EC 4.3.2.2). Catalysed by adenylosuccinate lyase: purB (MSIM_30450).
10) 1-(5'-Phosphoribosyl)-5-amino-4-imidazolecarboxamide => 1-(5'-Phosphoribosyl)-5-formamido-4-imidazolecarboxamide. 10-Formyltetrahydrofolate + 1-(5'-Phosphoribosyl)-5-amino-4-imidazolecarboxamide <=> Tetrahydrofolate + 1-(5'-Phosphoribosyl)-5-formamido-4-imidazolecarboxamide (R04560, EC 2.1.2.3). Catalysed by phosphoribosylaminoimidazolecarboxamide formyltransferase / IMP cyclohydrolase: purH (MSIM_34800).
11) 1-(5'-Phosphoribosyl)-5-formamido-4-imidazolecarboxamide <=> IMP. IMP + H2O <=> 1-(5'-Phosphoribosyl)-5-formamido-4-imidazolecarboxamide (R01127, EC 3.5.4.10). Catalysed by phosphoribosylaminoimidazolecarboxamide formyltransferase / IMP cyclohydrolase: purH.

## Guanine ribonucleotide biosynthesis, IMP => GDP,GTP (module M00050, complete in this genome)
1) IMP => Xanthosine 5'-phosphate. IMP + NAD+ + H2O <=> Xanthosine 5'-phosphate + NADH + H+ (R01130, EC 1.1.1.205). Catalysed by IMP dehydrogenase: guaB3 (MSIM_14620), guaB (MSIM_14630).
2) Xanthosine 5'-phosphate => GMP. ATP + Xanthosine 5'-phosphate + Ammonia <=> AMP + Diphosphate + GMP (R01230, EC 6.3.5.2). Catalysed by GMP synthase (glutamine-hydrolysing): guaA (MSIM_14540). Alternatively: ATP + Xanthosine 5'-phosphate + L-Glutamine + H2O <=> AMP + Diphosphate + GMP + L-Glutamate (R01231, EC 6.3.5.2). Catalysed by GMP synthase (glutamine-hydrolysing): guaA.
3) GMP <=> GDP. ATP + GMP <=> ADP + GDP (R00332, EC 2.7.4.8). Catalysed by guanylate kinase: gmk (MSIM_02890).
4) GDP <=> GTP. ATP + GDP <=> ADP + GTP (R00330, EC 2.7.4.6). Catalysed by nucleoside-diphosphate kinase: ndkA (MSIM_41810).

## Adenine ribonucleotide biosynthesis, IMP => ADP,ATP (module M00049, complete in this genome)
1) IMP => N6-(1,2-Dicarboxyethyl)-AMP. GTP + IMP + L-Aspartate <=> GDP + Orthophosphate + N6-(1,2-Dicarboxyethyl)-AMP (R01135, EC 6.3.4.4). Catalysed by adenylosuccinate synthase: purA (MSIM_18820).
2) N6-(1,2-Dicarboxyethyl)-AMP => AMP. N6-(1,2-Dicarboxyethyl)-AMP <=> Fumarate + AMP (R01083, EC 4.3.2.2). Catalysed by adenylosuccinate lyase: purB.
3) AMP <=> ADP. ATP + AMP <=> 2 ADP (R00127, EC 2.7.4.3). Catalysed by adenylate kinase: adk (MSIM_15540).
4) ADP <=> ATP. ATP + NDP <=> ADP + Nucleoside triphosphate (R00331, EC 2.7.4.6). Catalysed by nucleoside-diphosphate kinase: ndkA.

## Deoxyribonucleotide biosynthesis, ADP/GDP/CDP/UDP => dATP/dGTP/dCTP/dUTP (module M00053, complete in this genome)
1) ADP => dADP. dADP + Thioredoxin disulfide + H2O <=> Thioredoxin + ADP (R02017, EC 1.17.4.1). Catalysed by ribonucleoside-diphosphate reductase alpha chain: nrdE (MSIM_09280); ribonucleoside-diphosphate reductase beta chain: nrdF (MSIM_08910), nrdB (MSIM_20410).
2) dADP <=> dATP. ATP + dADP <=> ADP + dATP (R01137, EC 2.7.4.6). Catalysed by nucleoside-diphosphate kinase: ndkA.
3) New starting compound: GDP => dGDP. dGDP + Thioredoxin disulfide + H2O <=> GDP + Thioredoxin (R02019, EC 1.17.4.1). Catalysed by ribonucleoside-diphosphate reductase alpha chain: nrdE; ribonucleoside-diphosphate reductase beta chain: nrdF, nrdB.
4) dGDP <=> dGTP. ATP + dGDP <=> ADP + dGTP (R01857, EC 2.7.4.6). Catalysed by nucleoside-diphosphate kinase: ndkA.
5) New starting compound: CDP => dCDP. dCDP + Thioredoxin disulfide + H2O <=> Thioredoxin + CDP (R02024, EC 1.17.4.1). Catalysed by ribonucleoside-diphosphate reductase alpha chain: nrdE; ribonucleoside-diphosphate reductase beta chain: nrdF, nrdB.
6) dCDP => dCTP. ATP + dCDP <=> ADP + dCTP (R02326, EC 2.7.4.6). Catalysed by nucleoside-diphosphate kinase: ndkA.
7) New starting compound: UDP => dUDP. dUDP + Thioredoxin disulfide + H2O <=> Thioredoxin + UDP (R02018, EC 1.17.4.1). Catalysed by ribonucleoside-diphosphate reductase alpha chain: nrdE; ribonucleoside-diphosphate reductase beta chain: nrdF, nrdB.
8) dUDP => dUTP. ATP + dUDP <=> ADP + dUTP (R02331, EC 2.7.4.6). Catalysed by nucleoside-diphosphate kinase: ndkA.

## Guanine ribonucleotide degradation, GMP => Urate (module M00959, partly present)
1) GMP => Guanosine. Reaction R01227. No gene is listed for this step.
2) Guanosine <=> Guanine. Guanosine + Orthophosphate <=> Guanine + alpha-D-Ribose 1-phosphate (R02147, EC 2.4.2.1). Catalysed by purine-nucleoside phosphorylase: punA (MSIM_13850); purine-nucleoside/S-methyl-5'-thioadenosine phosphorylase / adenosine deaminase: MSIM_46360.
3) Guanine => Xanthine. Guanine + H2O <=> Xanthine + Ammonia (R01676, EC 3.5.4.3). Catalysed by guanine deaminase: MSIM_19550.
4) Xanthine => Urate. Reaction R02103 or R02107. No gene is listed for this step.

## Further reactions
Adenosine => Inosine. Adenosine + H2O <=> Inosine + Ammonia (R01560, EC 3.5.4.4). Catalysed by adenosine deaminase: add (MSIM_13970); purine-nucleoside/S-methyl-5'-thioadenosine phosphorylase / adenosine deaminase: MSIM_46360.
Inosine <=> Hypoxanthine. Inosine + Orthophosphate <=> Hypoxanthine + alpha-D-Ribose 1-phosphate (R01863, EC 2.4.2.1). Catalysed by purine-nucleoside phosphorylase: punA; purine-nucleoside/S-methyl-5'-thioadenosine phosphorylase / adenosine deaminase: MSIM_46360.
D-Ribose 5-phosphate => 5-Phospho-alpha-D-ribose 1-diphosphate. ATP + D-Ribose 5-phosphate <=> AMP + 5-Phospho-alpha-D-ribose 1-diphosphate (R01049, EC 2.7.6.1). Catalysed by ribose-phosphate pyrophosphokinase: prs (MSIM_36670).
1-(5'-Phosphoribosyl)-5-amino-4-imidazolecarboxamide <=> 5-Amino-4-imidazolecarboxyamide. 1-(5'-Phosphoribosyl)-5-amino-4-imidazolecarboxamide + Diphosphate <=> 5-Amino-4-imidazolecarboxyamide + 5-Phospho-alpha-D-ribose 1-diphosphate (R04378, EC 2.4.2.7). Catalysed by adenine phosphoribosyltransferase: apt (MSIM_03860).
Hypoxanthine => IMP. IMP + Diphosphate <=> Hypoxanthine + 5-Phospho-alpha-D-ribose 1-diphosphate (R01132, EC 2.4.2.8). Catalysed by hypoxanthine phosphoribosyltransferase: hpt (MSIM_28400).
Adenine <=> Deoxyadenosine. Deoxyadenosine + Orthophosphate <=> Adenine + 2-Deoxy-D-ribose 1-phosphate (R02557, EC 2.4.2.1). Catalysed by purine-nucleoside phosphorylase: punA.
dAMP <=> dADP. ATP + dAMP <=> ADP + dADP (R01547, EC 2.7.4.3). Catalysed by adenylate kinase: adk.
Deoxyadenosine => Deoxyinosine. Deoxyadenosine + H2O <=> Deoxyinosine + Ammonia (R02556, EC 3.5.4.4). Catalysed by adenosine deaminase: add.
Deoxyinosine <=> Hypoxanthine. Deoxyinosine + Orthophosphate <=> Hypoxanthine + 2-Deoxy-D-ribose 1-phosphate (R02748, EC 2.4.2.1). Catalysed by purine-nucleoside phosphorylase: punA.
AMP <=> Adenine. AMP + Diphosphate <=> Adenine + 5-Phospho-alpha-D-ribose 1-diphosphate (R00190, EC 2.4.2.7). Catalysed by adenine phosphoribosyltransferase: apt.
Inosine => Hypoxanthine. Inosine + H2O <=> Hypoxanthine + D-Ribose (R01770, EC 3.2.2.1). Catalysed by purine nucleosidase: MSIM_14490.
Adenosine <=> AMP. ATP + Adenosine <=> ADP + AMP (R00185, EC 2.7.1.20). Catalysed by adenosine kinase: adoK (MSIM_45820).
Adenosine => Adenine. Adenosine + H2O <=> Adenine + D-Ribose (R01245, EC 3.2.2.1). Catalysed by purine nucleosidase: MSIM_14490.
Adenosine <=> Adenine. Adenosine + Orthophosphate <=> Adenine + alpha-D-Ribose 1-phosphate (R01561, EC 2.4.2.1). Catalysed by purine-nucleoside phosphorylase: punA; purine-nucleoside/S-methyl-5'-thioadenosine phosphorylase / adenosine deaminase: MSIM_46360.
Xanthine => Xanthosine 5'-phosphate. Xanthosine 5'-phosphate + Diphosphate <=> Xanthine + 5-Phospho-alpha-D-ribose 1-diphosphate (R02142, EC 2.4.2.8). Catalysed by hypoxanthine phosphoribosyltransferase: hpt.
Xanthosine => Xanthine. Xanthosine + H2O <=> Xanthine + D-Ribose (R02143, EC 3.2.2.1). Catalysed by purine nucleosidase: MSIM_14490.
Xanthosine <=> Xanthine. Xanthosine + Orthophosphate <=> Xanthine + alpha-D-Ribose 1-phosphate (R02297, EC 2.4.2.1). Catalysed by purine-nucleoside phosphorylase: punA.
Urea => HCO3- + Ammonia. Urea + 2 H2O <=> HCO3- + 2 Ammonia (R13420, EC 3.5.1.5). Catalysed by urease subunit alpha: ureC (MSIM_51620); urease subunit beta: ureB (MSIM_51630); urease subunit gamma: ureA (MSIM_51640).
ADP => P1,P4-Bis(5'-adenosyl)tetraphosphate. ADP + ATP <=> Orthophosphate + P1,P4-Bis(5'-adenosyl)tetraphosphate (R00126, EC 2.7.7.53). Catalysed by ATP adenylyltransferase: MSIM_04180.
ATP => AMP. ATP + H2O <=> AMP + Diphosphate (R00087, EC 3.6.1.9). Catalysed by nucleoside triphosphate diphosphatase: MSIM_36730.
ATP => 3',5'-Cyclic AMP. ATP <=> 3',5'-Cyclic AMP + Diphosphate (R00089, EC 4.6.1.1). Catalysed by adenylate cyclase: cya (MSIM_00730), MSIM_14810, cyaO (MSIM_16720), MSIM_19630, MSIM_28270, MSIM_37320, MSIM_39100, MSIM_50980.
GMP => IMP. IMP + Ammonia + NADP+ <=> GMP + NADPH + H+ (R01134, EC 1.7.1.7). Catalysed by GMP reductase: guaB1 (MSIM_51690).
Guanosine => Guanine. Guanosine + H2O <=> Guanine + D-Ribose (R01677, EC 3.2.2.1). Catalysed by purine nucleosidase: MSIM_14490.
Guanine => GMP. GMP + Diphosphate <=> Guanine + 5-Phospho-alpha-D-ribose 1-diphosphate (R01229, EC 2.4.2.8). Catalysed by hypoxanthine phosphoribosyltransferase: hpt.
dGTP => dGMP. dGTP + H2O <=> dGMP + Diphosphate (R01855, EC 3.6.1.-). Catalysed by XTP/dITP diphosphohydrolase: rdgB (MSIM_40050).
dGMP <=> dGDP. ATP + dGMP <=> ADP + dGDP (R02090, EC 2.7.4.8). Catalysed by guanylate kinase: gmk.
N6-Succino-2-amino-2'-deoxyadenylate => dZMP. N6-Succino-2-amino-2'-deoxyadenylate <=> dZMP + Fumarate (R12851, EC 4.3.2.2). Catalysed by adenylosuccinate lyase: purB.
dZMP => dZDP. dZMP + ATP <=> dZDP + ADP (R12852, EC 2.7.4.8). Catalysed by guanylate kinase: gmk.
dZDP => dZTP. dZDP + ATP <=> dZTP + ADP (R12853, EC 2.7.4.6). Catalysed by nucleoside-diphosphate kinase: ndkA.
Deoxyguanosine <=> Guanine. Deoxyguanosine + Orthophosphate <=> Guanine + 2-Deoxy-D-ribose 1-phosphate (R01969, EC 2.4.2.1). Catalysed by purine-nucleoside phosphorylase: punA.
dGTP => Deoxyguanosine. dGTP + H2O <=> Deoxyguanosine + Triphosphate (R01856, EC 3.1.5.1). Catalysed by dGTPase: dgt (MSIM_42940).
GTP => GMP. GTP + H2O <=> GMP + Diphosphate (R00426, EC 3.6.1.9). Catalysed by nucleoside triphosphate diphosphatase: MSIM_36730.
GTP => Guanosine 3'-diphosphate 5'-triphosphate. ATP + GTP <=> AMP + Guanosine 3'-diphosphate 5'-triphosphate (R00429, EC 2.7.6.5). Catalysed by GTP diphosphokinase / guanosine-3',5'-bis(diphosphate) 3'-diphosphatase: relA (MSIM_03850).
Guanosine 3'-diphosphate 5'-triphosphate <=> Guanosine 3',5'-bis(diphosphate). Guanosine 3'-diphosphate 5'-triphosphate + H2O <=> Guanosine 3',5'-bis(diphosphate) + Orthophosphate (R03409, EC 3.6.1.11, 3.6.1.40). Catalysed by exopolyphosphatase / guanosine-5'-triphosphate,3'-diphosphate pyrophosphatase: MSIM_17570, MSIM_36790.
Guanosine 3',5'-bis(diphosphate) <=> GDP. Guanosine 3',5'-bis(diphosphate) + H2O <=> GDP + Diphosphate (R00336, EC 3.1.7.2). Catalysed by GTP diphosphokinase / guanosine-3',5'-bis(diphosphate) 3'-diphosphatase: relA.
GTP => 3',5'-Cyclic GMP. GTP <=> 3',5'-Cyclic GMP + Diphosphate (R00434, EC 4.6.1.1). Catalysed by adenylate cyclase: cya, MSIM_14810, cyaO, MSIM_19630, MSIM_28270, MSIM_37320, MSIM_39100, MSIM_50980.
IDP <=> ITP. ATP + IDP <=> ADP + ITP (R00722, EC 2.7.4.6). Catalysed by nucleoside-diphosphate kinase: ndkA.
ITP => IMP. ITP + H2O <=> IMP + Diphosphate (R00720, EC 3.6.1.66). Catalysed by XTP/dITP diphosphohydrolase: rdgB; nucleoside triphosphate diphosphatase: MSIM_36730.
alpha-D-Ribose 1-phosphate <=> D-Ribose 5-phosphate (R01057, EC 5.4.2.2). Catalysed by phosphoglucomutase: pgmA (MSIM_09910).
XTP => Xanthosine 5'-phosphate. XTP + H2O <=> Xanthosine 5'-phosphate + Diphosphate (R02720, EC 3.6.1.66). Catalysed by XTP/dITP diphosphohydrolase: rdgB.
dIDP <=> dITP. ATP + dIDP <=> ADP + dITP (R03530, EC 2.7.4.6). Catalysed by nucleoside-diphosphate kinase: ndkA.
dITP => 2'-Deoxyinosine 5'-phosphate. dITP + H2O <=> 2'-Deoxyinosine 5'-phosphate + Diphosphate (R03531, EC 3.6.1.66). Catalysed by XTP/dITP diphosphohydrolase: rdgB.
2',3'-Cyclic AMP => 3'-AMP. 2',3'-Cyclic AMP + H2O <=> 3'-AMP (R03537, EC 3.1.4.16). Catalysed by 2',3'-cyclic-nucleotide 2'-phosphodiesterase: ymdB (MSIM_10270).
2',3'-Cyclic GMP => Guanosine 3'-phosphate. 2',3'-Cyclic GMP + H2O <=> Guanosine 3'-phosphate (R05135, EC 3.1.4.16). Catalysed by 2',3'-cyclic-nucleotide 2'-phosphodiesterase: ymdB.
Sulfate => Adenylyl sulfate. ATP + Sulfate <=> Diphosphate + Adenylyl sulfate (R00529, EC 2.7.7.4). Catalysed by bifunctional enzyme CysN/CysC: MSIM_38360, cysNC (MSIM_39440); sulfate adenylyltransferase subunit 2: MSIM_38370, cysD (MSIM_39430).
Adenylyl sulfate => 3'-Phosphoadenylyl sulfate. ATP + Adenylyl sulfate <=> ADP + 3'-Phosphoadenylyl sulfate (R00509, EC 2.7.1.25). Catalysed by bifunctional enzyme CysN/CysC: MSIM_38360, cysNC.
Adenylyl sulfate => P1,P4-Bis(5'-adenosyl)tetraphosphate. Adenylyl sulfate + ATP <=> Sulfate + P1,P4-Bis(5'-adenosyl)tetraphosphate (R01618, EC 2.7.7.53). Catalysed by ATP adenylyltransferase: MSIM_04180.

## Compounds on the reference map, across all species
ATP; ADP; CO2; Ammonia; AMP; GDP; Glycine; DNA; GTP; RNA; Glyoxylate; 3'-Phosphoadenylyl sulfate; Adenosine 3',5'-bisphosphate; Sulfate; L-Glutamine; ITP; Urea; IDP; D-Ribose 5-phosphate; 5-Phospho-alpha-D-ribose 1-diphosphate; IMP; dATP; GMP; Adenine; Carbamoyl phosphate; dADP; Oxalate; Adenosine; Adenylyl sulfate; Guanine; Hypoxanthine; dGTP; HCO3-; Inosine; ADP-ribose; Deoxyguanosine; dAMP; dGDP; dGMP; Urate; Xanthine; Guanosine; Allantoate; Deoxyadenosine; 3',5'-Cyclic AMP; (S)-Ureidoglycolate; alpha-D-Ribose 1-phosphate; Xanthosine 5'-phosphate; XTP; Oxalureate; 3',5'-Cyclic GMP; Guanosine 3',5'-bis(diphosphate); P1,P4-Bis(5'-adenosyl)tetraphosphate; P1,P4-Bis(5'-guanosyl) tetraphosphate; dIDP; dITP; 3'-AMP; Oxamate; Xanthosine; (S)-Ureidoglycine; (R)(-)-Allantoin; (S)-Allantoin; 2',3'-Cyclic AMP; N-Formiminoglycine; 5-Phosphoribosylamine; Aminoimidazole ribotide; Adenosine tetraphosphate; Inosine 5'-tetraphosphate; N6-(1,2-Dicarboxyethyl)-AMP; 5'-Phosphoribosylglycinamide; 5-Amino-4-imidazolecarboxyamide; 5'-Phosphoribosyl-N-formylglycinamide; P1,P4-Bis(5'-xanthosyl) tetraphosphate; Guanosine 3'-diphosphate 5'-triphosphate; 2-(Formamido)-N1-(5'-phosphoribosyl)acetamidine; 1-(5'-Phosphoribosyl)-5-amino-4-imidazolecarboxamide; 1-(5'-Phosphoribosyl)-5-formamido-4-imidazolecarboxamide; 1-(5-Phospho-D-ribosyl)-5-amino-4-imidazolecarboxylate; 1-(5'-Phosphoribosyl)-5-amino-4-(N-succinocarboxamide)-imidazole; 5-Aminoimidazole; Deoxyinosine; Urate-3-ribonucleoside; 5-Ureido-4-imidazole carboxylate; 5-Amino-4-imidazole carboxylate; Acetyl adenylate; Guanosine 3'-phosphate; 2',3'-Cyclic GMP; Imidazolone; 2'-Deoxyinosine 5'-phosphate; P1,P3-Bis(5'-adenosyl) triphosphate; 5'-Benzoylphosphoadenosine; 5'-Butyrylphosphoinosine; 5-Hydroxyisourate; 5-Hydroxy-2-oxo-4-ureido-2,5-dihydro-1H-imidazole-5-carboxylate; 5-Carboxyamino-1-(5-phospho-D-ribosyl)imidazole; N6-Succino-2-amino-2'-deoxyadenylate; dZMP; dZDP; dZTP; 8-Hydroxyadenine; 2,8-Dihydroxyadenine

## Modules complete in this genome
De novo purine biosynthesis, PRPP + glutamine => IMP (M00048)
Adenine ribonucleotide biosynthesis, IMP => ADP,ATP (M00049)
Guanine ribonucleotide biosynthesis, IMP => GDP,GTP (M00050)
Deoxyribonucleotide biosynthesis, ADP/GDP/CDP/UDP => dATP/dGTP/dCTP/dUTP (M00053)
PRPP biosynthesis, ribose-5P => PRPP (M00005)

## Related pathways
Pentose phosphate pathway; Arginine biosynthesis; Alanine, aspartate and glutamate metabolism; Glycine, serine and threonine metabolism; Histidine metabolism; Glyoxylate and dicarboxylate metabolism; Thiamine metabolism; Riboflavin metabolism; Folate biosynthesis
